One subsystem of EMBL GEMs Acetobacter nitrogenifigens DSM 23921 LMG 23498, a genome-scale metabolic model of Acetobacter nitrogenifigens DSM 23921 LMG 23498: 3 reactions and 2 genes.
The model file names no subsystems; reactions are grouped by the subsystem or pathway that their identifiers have in BiGG, VMH, KEGG or MetaCyc, so a group may be only a fragment of its pathway.

- ATP + Deamino-NAD+ + L-Glutamine + H2O → AMP + L-Glutamate + H+ + NAD+ + Diphosphate in the cytosol. Nicotinate-mononucleotide adenylyltransferase (EC 6.3.5.1), encoded by WP_026397081.1.
- H+ + Nicotinamide + 5-Phospho-alpha-D-ribose 1-diphosphate → NMN + Diphosphate in the cytosol. NMN synthetase (EC 2.4.2.12), encoded by WP_026399070.1.
- H2O + NMN → Phosphate + N Ribosylnicotinamide C11H15N2O5 in the cytosol. Nicotinamide ribonucleotide phosphohydrolase (EC 3.1.3.5), no gene assigned.

Genes: WP_026397081.1, WP_026399070.1

Subsystem: NAD Metabolism